Glutathione biosynthesis in Methyloceanibacter methanicus

Class: Sulfur metabolism. Proteins placed by automatic annotation (unreviewed entries).

Sub-pathway: glutathione from L-cysteine and L-glutamate
Step 2 of 2: glutathione synthase (EC 6.3.2.3). Genes: gshB (AUC68_11880, A0A1E3W5H4)
  gamma-L-glutamyl-L-cysteine + glycine + ATP = glutathione + ADP + phosphate + H(+) [RHEA:13557]
